Organism: Paenibacillus albus. Proteins placed by automatic annotation (unreviewed entries).

Sub-pathway: L-ornithine and urea from L-arginine
Step 1 of 1: arginase (EC 3.5.3.1). Genes: rocF (EJC50_14920, A0A3Q8X587), rocF (EJC50_20850, A0A3Q8X8A3)
  L-arginine + H2O = urea + L-ornithine [RHEA:20569]

Pathway: urea cycle (nitrogen metabolism) in Paenibacillus albus.
